(R,R)-butane-2,3-diol biosynthesis in Acetobacter okinawensis

Class: Polyol metabolism. Proteins placed by automatic annotation (unreviewed entries).

Sub-pathway: (R,R)-butane-2,3-diol from pyruvate
Step 2 of 3: acetolactate decarboxylase (EC 4.1.1.5). Genes: HK26_12645 (A0A252BVJ5)
  (2S)-2-acetolactate + H(+) = (R)-acetoin + CO2 [RHEA:21580]
